Pectin degradation in Paenibacillus etheri

Class: Glycan metabolism. Proteins placed by automatic annotation (unreviewed entries).

Sub-pathway: 2-dehydro-3-deoxy-D-gluconate from pectin
Step 1 of 5: pectinesterase (EC 3.1.1.11). Genes: UQ64_19225 (A0A0W1AWC4)
  [(1->4)-alpha-D-galacturonosyl methyl ester](n) + n H2O = [(1->4)-alpha-D-galacturonosyl](n) + n methanol + n H(+) [RHEA:22380]
Step 4 of 5: 5-dehydro-4-deoxy-D-glucuronate isomerase (EC 5.3.1.17). Genes: kduI (UQ64_12790, A0A0W1B287)
  5-dehydro-4-deoxy-D-glucuronate = 3-deoxy-D-glycero-2,5-hexodiulosonate [RHEA:23896]
